One subsystem of Path2Models BMID000000140992, a genome-scale metabolic model of Haliangium ochraceum (strain DSM 14365 / JCM 11303 / SMP-2): 45 reactions and 23 genes.
The model assigns no subsystems; reactions are grouped by the KEGG pathway of their KEGG reaction, so a group may be only a fragment of its pathway. Arrows are two-way because the pipeline did not curate directions.

reaction | equation | compartment | EC | gene rule | PMID
R07765 | H(+) + NADH(2-) + (2E)-Octadecenoyl-[acp] ⇌ Octadecanoyl-[acyl-carrier protein] + NAD(+) | intracellular | 1.3.1.93 | Hoch_4907 | -
Acyl-[acyl-carrier-protein],hydrogen-donor:oxygen oxidoreductase | Oleoyl-[acyl-carrier protein] + 2 H2O + an oxidized electron acceptor ⇌ Octadecanoyl-[acyl-carrier protein] + AH2 + dioxygen | intracellular | 1.14.19.2 | Hoch_6429 | -
Hexadecanoyl-[acyl-carrier protein]:malonyl-CoA C-acyltransferase(decarboxylating, oxoacyl- and enoyl-reducing) | H(+) + NADH(2-) + trans-Hexadec-2-enoyl-[acp] ⇌ NAD(+) + palmitoyl-[acyl-carrier protein] | intracellular | 1.3.1.9, 2.3.1.86 | Hoch_4907 | -
R07762 | CO(2) + 3-Oxostearoyl-[acp] + holo-[acyl-carrier protein] ⇌ carboxyacetyl-[acyl-carrier protein] + palmitoyl-[acyl-carrier protein] | intracellular | 2.3.1.179, 2.3.1.199, 2.3.1.41 | Hoch_5649 | -
Hexadecanoyl-[acyl-carrier protein:malonyl-CoA C-acyltransferase(decarboxylating, oxoacyl- and enoyl-reducing and thioester-hydrolysing) | H(+) + trans-Hexadec-2-enoyl-[acp] + NADPH ⇌ NADP(+) + palmitoyl-[acyl-carrier protein] | intracellular | 1.3.1.10, 2.3.1.85 | Hoch_4907 | -
R07763 | H(+) + 3-Oxostearoyl-[acp] + NADPH ⇌ 3-Hydroxyoctadecanoyl-[acp] + NADP(+) | intracellular | 1.1.1.100 | Hoch_0481 or Hoch_5001 or Hoch_5030 or Hoch_5197 or Hoch_5651 | -
R07764 | H2O + (2E)-Octadecenoyl-[acp] ⇌ 3-Hydroxyoctadecanoyl-[acp] | intracellular | 4.2.1.134 | Hoch_3970 | -
(3R)-3-Hydroxypalmitoyl-[acyl-carrier-protein]:NADP+ oxidoreductase | H(+) + 3-oxopalmitoyl-[acyl-carrier protein] + NADPH ⇌ (3R)-3-Hydroxypalmitoyl-[acyl-carrier protein] + NADP(+) | intracellular | 1.1.1.100, 2.3.1.85, 2.3.1.86 | Hoch_0481 or Hoch_5001 or Hoch_5030 or Hoch_5197 or Hoch_5651 | -
(3R)-3-Hydroxypalmitoyl-[acyl-carrier-protein] hydro-lyase | H2O + trans-Hexadec-2-enoyl-[acp] ⇌ (3R)-3-Hydroxypalmitoyl-[acyl-carrier protein] | intracellular | 2.3.1.85, 2.3.1.86, 4.2.1.59, 4.2.1.61 | Hoch_3970 | -
(3R)-3-Hydroxytetradecanoyl-[acyl-carrier-protein]:NADP+ oxidoreductase | H(+) + 3-Oxotetradecanoyl-[acp] + NADPH ⇌ (3R)-3-Hydroxytetradecanoyl-[acyl-carrier protein] + NADP(+) | intracellular | 1.1.1.100, 2.3.1.85, 2.3.1.86 | Hoch_0481 or Hoch_5001 or Hoch_5030 or Hoch_5197 or Hoch_5651 | -
(3R)-3-Hydroxypalmitoyl-[acyl-carrier-protein] hydro-lyase | H2O + trans-Tetradec-2-enoyl-[acp] ⇌ (3R)-3-Hydroxytetradecanoyl-[acyl-carrier protein] | intracellular | 2.3.1.85, 2.3.1.86, 4.2.1.59, 4.2.1.61 | Hoch_3970 | -
(3R)-3-Hydroxydodecanoyl-[acyl-carrier-protein]:NADP+ oxidoreductase | H(+) + 3-Oxododecanoyl-[acp] + NADPH ⇌ (R)-3-Hydroxydodecanoyl-[acp] + NADP(+) | intracellular | 1.1.1.100, 2.3.1.85, 2.3.1.86 | Hoch_0481 or Hoch_5001 or Hoch_5030 or Hoch_5197 or Hoch_5651 | -
(3R)-3-Hydroxybutanoyl-[acyl-carrier-protein] hydro-lyase | H2O + trans-Dodec-2-enoyl-[acp] ⇌ (R)-3-Hydroxydodecanoyl-[acp] | intracellular | 2.3.1.85, 2.3.1.86, 4.2.1.58, 4.2.1.59, 4.2.1.60, 4.2.1.61 | Hoch_3970 | -
(3R)-3-Hydroxydecanoyl-[acyl-carrier-protein]:NADP+ oxidoreductase | H(+) + 3-Oxodecanoyl-[acp] + NADPH ⇌ (3R)-3-Hydroxydecanoyl-[acyl-carrier protein] + NADP(+) | intracellular | 1.1.1.100, 2.3.1.85, 2.3.1.86 | Hoch_0481 or Hoch_5001 or Hoch_5030 or Hoch_5197 or Hoch_5651 | -
(3R)-3-Hydroxybutanoyl-[acyl-carrier-protein] hydro-lyase | H2O + trans-Dec-2-enoyl-[acp] ⇌ (3R)-3-Hydroxydecanoyl-[acyl-carrier protein] | intracellular | 2.3.1.85, 2.3.1.86, 4.2.1.58, 4.2.1.59, 4.2.1.60, 4.2.1.61 | Hoch_3970 | -
(3R)-3-Hydroxyoctanoyl-[acyl-carrier-protein]:NADP+ oxidoreductase | H(+) + 3-Oxooctanoyl-[acp] + NADPH ⇌ (3R)-3-Hydroxyoctanoyl-[acyl-carrier protein] + NADP(+) | intracellular | 1.1.1.100, 2.3.1.85, 2.3.1.86 | Hoch_0481 or Hoch_5001 or Hoch_5030 or Hoch_5197 or Hoch_5651 | -
(3R)-3-Hydroxybutanoyl-[acyl-carrier-protein] hydro-lyase | H2O + trans-Oct-2-enoyl-[acp] ⇌ (3R)-3-Hydroxyoctanoyl-[acyl-carrier protein] | intracellular | 2.3.1.85, 2.3.1.86, 4.2.1.58, 4.2.1.59, 4.2.1.61 | Hoch_3970 | -
(3R)-3-Hydroxyhexanoyl-[acyl-carrier-protein]:NADP+ oxidoreductase | H(+) + 3-Oxohexanoyl-[acp] + NADPH ⇌ (R)-3-Hydroxyhexanoyl-[acp] + NADP(+) | intracellular | 1.1.1.100, 2.3.1.85, 2.3.1.86 | Hoch_0481 or Hoch_5001 or Hoch_5030 or Hoch_5197 or Hoch_5651 | -
(3R)-3-Hydroxybutanoyl-[acyl-carrier-protein] hydro-lyase | H2O + trans-Hex-2-enoyl-[acp] ⇌ (R)-3-Hydroxyhexanoyl-[acp] | intracellular | 2.3.1.85, 2.3.1.86, 4.2.1.58, 4.2.1.59 | Hoch_3970 | -
(3R)-3-Hydroxybutanoyl-[acyl-carrier protein]:NADP+ oxidoreductase | H(+) + acetoacetyl-[acyl-carrier protein] + NADPH ⇌ NADP(+) + (3R)-3-Hydroxybutanoyl-[acyl-carrier protein] | intracellular | 1.1.1.100, 2.3.1.85, 2.3.1.86 | Hoch_0481 or Hoch_5001 or Hoch_5030 or Hoch_5197 or Hoch_5651 | -
(3R)-3-Hydroxybutanoyl-[acyl-carrier-protein] hydro-lyase | H2O + But-2-enoyl-[acyl-carrier protein] ⇌ (3R)-3-Hydroxybutanoyl-[acyl-carrier protein] | intracellular | 4.2.1.58, 4.2.1.59 | Hoch_3970 | -
Tetradecanoyl-[acyl-carrier protein]:malonyl-CoA C-acyltransferase(decarboxylating, oxoacyl- and enoyl-reducing and thioester-hydrolysing) | H(+) + trans-Tetradec-2-enoyl-[acp] + NADPH ⇌ NADP(+) + myristoyl-[acyl-carrier protein] | intracellular | 1.3.1.10, 2.3.1.85 | Hoch_4907 | -
Tetradecanoyl-[acyl-carrier protein]:malonyl-[acyl-carrier-protein] C-acyltransferase (decarboxylating) | CO(2) + 3-oxopalmitoyl-[acyl-carrier protein] + holo-[acyl-carrier protein] ⇌ carboxyacetyl-[acyl-carrier protein] + myristoyl-[acyl-carrier protein] | intracellular | 2.3.1.179, 2.3.1.180, 2.3.1.41, 2.3.1.85, 2.3.1.86 | Hoch_5649 | -
Acyl-[acyl-carrier-protein]:malonyl-[acyl-carrier-protein] C-acyltransferase (decarboxylating) | acetyl-[acyl-carrier protein] + carboxyacetyl-[acyl-carrier protein] ⇌ acetoacetyl-[acyl-carrier protein] + CO(2) + holo-[acyl-carrier protein] | intracellular | 2.3.1.179, 2.3.1.180, 2.3.1.41, 2.3.1.85, 2.3.1.86 | Hoch_0005 or Hoch_0232 or Hoch_2946 or Hoch_6403 or Hoch_5649 | -
acetyl-CoA:[acyl-carrier-protein] S-acetyltransferase | CoA + acetyl-[acyl-carrier protein] ⇌ acetyl-CoA(4-) + holo-[acyl-carrier protein] | intracellular | 2.3.1.179, 2.3.1.180, 2.3.1.38, 2.3.1.41, 2.3.1.85, 2.3.1.86 | Hoch_0005 or Hoch_0232 or Hoch_2946 or Hoch_6403 | -
dodecanoyl-[acyl-carrier-protein]:malonyl-[acyl-carrier-protein] C-acyltransferase (decarboxylating) | CO(2) + 3-Oxotetradecanoyl-[acp] + holo-[acyl-carrier protein] ⇌ carboxyacetyl-[acyl-carrier protein] + a dodecanoyl-[acp] | intracellular | 2.3.1.179, 2.3.1.180, 2.3.1.41, 2.3.1.85, 2.3.1.86 | Hoch_5649 | -
Dodecanoyl-[acyl-carrier protein]:malonyl-CoA C-acyltransferase(decarboxylating, oxoacyl- and enoyl-reducing) | H(+) + NADH(2-) + trans-Dodec-2-enoyl-[acp] ⇌ a dodecanoyl-[acp] + NAD(+) | intracellular | 1.3.1.9, 2.3.1.86 | Hoch_4907 | -
Dodecanoyl-[acyl-carrier protein]: malonyl-CoA C-acyltransferase(decarboxylating, oxoacyl- and enoyl-reducing and thioester-hydrolysing) | H(+) + trans-Dodec-2-enoyl-[acp] + NADPH ⇌ NADP(+) + a dodecanoyl-[acp] | intracellular | 1.3.1.10, 2.3.1.85 | Hoch_4907 | -
Dodecanoyl-[acyl-carrier-protein] hydrolase | H2O + a dodecanoyl-[acp] ⇌ H(+) + laurate + holo-[acyl-carrier protein] | intracellular | 3.1.2.14, 3.1.2.21 | - | -
Decanoyl-[acyl-carrier protein]:malonyl-[acyl-carrier-protein] C-acyltransferase (decarboxylating) | CO(2) + 3-Oxododecanoyl-[acp] + holo-[acyl-carrier protein] ⇌ decanoyl-[acyl-carrier protein] + carboxyacetyl-[acyl-carrier protein] | intracellular | 2.3.1.179, 2.3.1.180, 2.3.1.41, 2.3.1.85, 2.3.1.86 | Hoch_5649 | -
Decanoyl-[acyl-carrier protein]:malonyl-CoA C-acyltransferase(decarboxylating, oxoacyl- and enoyl-reducing) | H(+) + NADH(2-) + trans-Dec-2-enoyl-[acp] ⇌ decanoyl-[acyl-carrier protein] + NAD(+) | intracellular | 1.3.1.9, 2.3.1.86 | Hoch_4907 | -
Decanoyl-[acyl-carrier protein]:malonyl-CoA C-acyltransferase(decarboxylating, oxoacyl- and enoyl-reducing and thioester-hydrolysing) | H(+) + trans-Dec-2-enoyl-[acp] + NADPH ⇌ decanoyl-[acyl-carrier protein] + NADP(+) | intracellular | 1.3.1.10, 2.3.1.85 | Hoch_4907 | -
Octanoyl-[acyl-carrier protein]:malonyl-CoA C-acyltransferase(decarboxylating, oxoacyl- and enoyl-reducing and thioester-hydrolysing) | H(+) + trans-Oct-2-enoyl-[acp] + NADPH ⇌ NADP(+) + octanoyl-[acyl-carrier protein] | intracellular | 1.3.1.10, 2.3.1.85 | Hoch_4907 | -
Hexanoyl-[acyl-carrier protein]:oxoacyl- and enoyl-reducing and thioester-hydrolysing) | H(+) + trans-Hex-2-enoyl-[acp] + NADPH ⇌ Hexanoyl-[acp] + NADP(+) | intracellular | 1.3.1.10, 2.3.1.85 | Hoch_4907 | -
hexanoyl-[acyl-carrier protein]:malonyl-[acyl-carrier-protein] C-acyltransferase (decarboxylating) | CO(2) + 3-Oxooctanoyl-[acp] + holo-[acyl-carrier protein] ⇌ carboxyacetyl-[acyl-carrier protein] + Hexanoyl-[acp] | intracellular | 2.3.1.179, 2.3.1.180, 2.3.1.41, 2.3.1.85, 2.3.1.86 | Hoch_5649 | -
Hexanoyl-[acyl-carrier protein]:malonyl-CoA C-acyltransferase(decarboxylating, oxoacyl- and enoyl-reducing) | H(+) + NADH(2-) + trans-Hex-2-enoyl-[acp] ⇌ Hexanoyl-[acp] + NAD(+) | intracellular | 1.3.1.9, 2.3.1.86 | Hoch_4907 | -
Tetradecanoyl-[acyl-carrier protein]:malonyl-CoA C-acyltransferase(decarboxylating, oxoacyl- and enoyl-reducing) | H(+) + NADH(2-) + trans-Tetradec-2-enoyl-[acp] ⇌ myristoyl-[acyl-carrier protein] + NAD(+) | intracellular | 1.3.1.9, 2.3.1.86 | Hoch_4907 | -
Octanoyl-[acyl-carrier protein]:malonyl-CoA C-acyltransferase(decarboxylating, oxoacyl- and enoyl-reducing) | H(+) + NADH(2-) + trans-Oct-2-enoyl-[acp] ⇌ NAD(+) + octanoyl-[acyl-carrier protein] | intracellular | 1.3.1.9, 2.3.1.86 | Hoch_4907 | -
Butyryl-[acyl-carrier protein]:malonyl-CoA C-acyltransferase(decarboxylating, oxoacyl- and enoyl-reducing) | H(+) + NADH(2-) + But-2-enoyl-[acyl-carrier protein] ⇌ Butyryl-[acp] + NAD(+) | intracellular | 1.3.1.9, 2.3.1.86 | Hoch_4907 | -
butyryl-[acyl-carrier protein]:malonyl-[acyl-carrier-protein] C-acyltransferase (decarboxylating) | CO(2) + 3-Oxohexanoyl-[acp] + holo-[acyl-carrier protein] ⇌ carboxyacetyl-[acyl-carrier protein] + Butyryl-[acp] | intracellular | 2.3.1.179, 2.3.1.180, 2.3.1.41, 2.3.1.85, 2.3.1.86 | Hoch_5649 | -
Butyryl-[acyl-carrier protein]:malonyl-CoA C-acyltransferase(decarboxylating, oxoacyl- and enoyl-reducing and thioester-hydrolysing) | H(+) + But-2-enoyl-[acyl-carrier protein] + NADPH ⇌ Butyryl-[acp] + NADP(+) | intracellular | 1.3.1.10 | Hoch_4907 | -
Octanoyl-[acyl-carrier protein]:malonyl-[acyl-carrier-protein] C-acyltransferase (decarboxylating) | CO(2) + 3-Oxodecanoyl-[acp] + holo-[acyl-carrier protein] ⇌ carboxyacetyl-[acyl-carrier protein] + octanoyl-[acyl-carrier protein] | intracellular | 2.3.1.179, 2.3.1.180, 2.3.1.41, 2.3.1.85, 2.3.1.86 | Hoch_5649 | -
Malonyl-CoA:[acyl-carrier-protein] S-malonyltransferase | CoA + carboxyacetyl-[acyl-carrier protein] ⇌ malonyl-CoA(5-) + holo-[acyl-carrier protein] | intracellular | 2.3.1.0, 2.3.1.39, 2.3.1.85, 2.3.1.86 | Hoch_5652 | -
Acetyl-CoA:carbon-dioxide ligase (ADP-forming) | H(+) + malonyl-CoA(5-) + ADP + phosphate ⇌ acetyl-CoA(4-) + ATP + bicarbonate | intracellular | 6.4.1.2 | Hoch_0256 or Hoch_0257 or Hoch_3652 or Hoch_3756 | -
Palmitate:CoA ligase (AMP-forming) | diphosphate(3-) + AMP + palmitoyl-CoA ⇌ palmitate + CoA + ATP | intracellular | 6.2.1.12, 6.2.1.3 | Hoch_3248 or Hoch_3514 or Hoch_3572 or Hoch_4679 or MetaCyc_GI43_3060_MONOMER | -

Genes: Hoch_4907, Hoch_3970, Hoch_5649, Hoch_0481, Hoch_5001, Hoch_5030, Hoch_5197, Hoch_5651, Hoch_0005, Hoch_0232, Hoch_2946, Hoch_6403, Hoch_5652, Hoch_3248, Hoch_3514, Hoch_3572, Hoch_4679, MetaCyc_GI43_3060_MONOMER, Hoch_0256, Hoch_0257, Hoch_3652, Hoch_3756, Hoch_6429

Subsystem: Fatty acid biosynthesis